L-threonine biosynthesis in Croceibacterium xixiisoli

Class: Amino-acid biosynthesis. Proteins placed by automatic annotation (unreviewed entries).

Sub-pathway: L-threonine from L-aspartate
Step 1 of 5: aspartate kinase (EC 2.7.2.4). Genes: GRI97_01995 (A0A6I4TT21)
  L-aspartate + ATP = 4-phospho-L-aspartate + ADP [RHEA:23776]
Step 2 of 5: aspartate-semialdehyde dehydrogenase (EC 1.2.1.11). Genes: asd (GRI97_06485, A0A6I4TRZ0), asd (GRI97_08600, A0A6I4TSD5)
  L-aspartate 4-semialdehyde + phosphate + NADP(+) = 4-phospho-L-aspartate + NADPH + H(+) [RHEA:24284]
Step 4 of 5: homoserine kinase (EC 2.7.1.39). Genes: thrB (GRI97_04030, A0A6I4TV17)
  L-homoserine + ATP = O-phospho-L-homoserine + ADP + H(+) [RHEA:13985]
Step 5 of 5: threonine synthase (EC 4.2.3.1). Genes: GRI97_11695 (A0A6I4TV15)
  O-phospho-L-homoserine + H2O = L-threonine + phosphate [RHEA:10840]

Not placed at a step:
Other members. Genes: GRI97_14110 (A0A6I4TWA5)
